RNA processing > RNA surveillance > mRNA deadenylation-dependent decay > XRN4-exoribonuclease cofactor (LARP1)
Cardamine hirsuta, MapMan bin assignment (PLAZA 5.0)

Identifier: 16.4.2.4
Parent bin: RNA processing > RNA surveillance > mRNA deadenylation-dependent decay

Genes assigned to this bin (1):
- CARHR191710
